One subsystem of Gut microbiome atlas model msp_1036, a genome-scale metabolic model of unclassified Dialister (metagenomic species pangenome msp_1036): 15 reactions.
The model file names no subsystems; reactions are grouped by the subsystem or pathway that their identifiers have in BiGG, VMH, KEGG or MetaCyc, so a group may be only a fragment of its pathway.

1. ATP:D-ribose 5-phosphotransferase, EC 2.7.1.15
   ATP + D-Ribose -> ADP + ribose-5-phosphate  (cytosol)

2. ATP:D-ribose-5-phosphate pyrophosphotransferase, EC 2.7.6.1
   ATP + ribose-5-phosphate -> AMP + PRPP  (cytosol)

3. D-Ribose-5-phosphate ketol-isomerase, EC 5.3.1.6
   ribose-5-phosphate <-> D-Ribulose5-phosphate  (cytosol)

4. D-Ribulose-5-phosphate 3-epimerase, EC 5.1.3.1
   D-Ribulose5-phosphate <-> D-Xylulose5-phosphate  (cytosol)

5. D-Xylulose 5-phosphate D-glyceraldehyde-3-phosphate-lyase, EC 4.1.2.9
   Phosphate + H+ + D-Xylulose5-phosphate -> H2O + Glyceraldehyde3-phosphate + Acetylphosphate  (cytosol)

6. 2-Deoxy-D-ribose-5-phosphate acetaldehyde-lyase, EC 4.1.2.4
   deoxyribose-5-phosphate <-> Acetaldehyde + Glyceraldehyde3-phosphate  (cytosol)

7. Sedoheptulose-7-phosphate:D-glyceraldehyde-3-phosphate, EC 2.2.1.1
   Glyceraldehyde3-phosphate + Sedoheptulose7-phosphate -> ribose-5-phosphate + D-Xylulose5-phosphate  (cytosol)

8. D-Ribose 1,5-phosphomutase, EC 5.4.2.2, 5.4.2.7
   Ribose 1-phosphate <-> ribose-5-phosphate  (cytosol)

9. Sedoheptulose-7-phosphate:D-glyceraldehyde-3-phosphate, EC 2.2.1.2
   Glyceraldehyde3-phosphate + Sedoheptulose7-phosphate <-> D-fructose-6-phosphate + D-Erythrose4-phosphate  (cytosol)

10. beta-D-Glucose:NAD+ 1-oxoreductase, EC 1.1.1.47
   NAD + beta-D-Glucose <-> NADH + H+ + Gluconolactone  (cytosol)

11. beta-D-Glucose:NADP+ 1-oxoreductase, EC 1.1.1.47
   NADP + beta-D-Glucose <-> NADPH + H+ + Gluconolactone  (cytosol)

12. D-gluconate:NADP+ oxidoreductase, EC 1.1.1.215
   NADPH + H+ + 2-Dehydro-D-gluconate -> NADP + GLCN  (cytosol)

13. Deoxyribokinase, EC 2.7.1.15
   ADP + deoxyribose-5-phosphate <-> ATP + Thyminose  (cytosol)

14. glyceraldehyde ferredoxin oxidoreductase, EC 1.2.7.5
   H2O + D-Glyceraldehyde + Oxidizedferredoxin <-> H+ + Glycerate + Reducedferredoxin  (cytosol)

15. glycerate kinase, EC 2.7.1.31
   ATP + Glycerate -> ADP + 2-Phospho-D-glycerate  (cytosol)

Subsystem: Pentose phosphate pathway